(R)-pantothenate biosynthesis in Saccharopolyspora rectivirgula

Class: Cofactor biosynthesis. Proteins placed by automatic annotation (unreviewed entries).

Sub-pathway: (R)-pantoate from 3-methyl-2-oxobutanoate
Step 1 of 2: 3-methyl-2-oxobutanoate hydroxymethyltransferase (EC 2.1.2.11). Genes: panB (GU90_04350, A0A073B1B1)
  (6R)-5,10-methylene-5,6,7,8-tetrahydrofolate + 3-methyl-2-oxobutanoate + H2O = 2-dehydropantoate + (6S)-5,6,7,8-tetrahydrofolate [RHEA:11824]
Step 2 of 2: 2-dehydropantoate 2-reductase (EC 1.1.1.169). Genes: GU90_01595 (A0A073BDQ7)
  (R)-pantoate + NADP(+) = 2-dehydropantoate + NADPH + H(+) [RHEA:16233]

Sub-pathway: beta-alanine from L-aspartate
Step 1 of 1: aspartate 1-decarboxylase (EC 4.1.1.11). Genes: panD (GU90_15550, A0A073AXE6)
  L-aspartate + H(+) = beta-alanine + CO2 [RHEA:19497]

Sub-pathway: (R)-pantothenate from (R)-pantoate and beta-alanine
Step 1 of 1: pantoate--beta-alanine ligase (AMP-forming) (EC 6.3.2.1). Genes: panC (GU90_15545, A0A073AWM8)
  (R)-pantoate + beta-alanine + ATP = (R)-pantothenate + AMP + diphosphate + H(+) [RHEA:10912]
